A KEGG organism pathway
Organism: Pimelobacter simplex (Prokaryotes > Bacteria > Actinomycetota > Pimelobacter)
Projected from a reference pathway through KEGG orthologs, so not all of it need apply to this organism.

Reaction sequence 1 (genes listed for only part of it)
(1) Sulfur-carrier protein => Adenylyl-[sulfur-carrier protein]. Reaction R07459. No gene is listed for this step.
(2) Adenylyl-[sulfur-carrier protein] => Thiocarboxy-[sulfur-carrier protein]. Reaction R07461. No gene is listed for this step.
(3) New starting compound: Glycine => Iminoglycine. Glycine + Oxygen <=> Iminoglycine + Hydrogen peroxide (R07463, EC 1.4.3.19). Catalysed by glycine oxidase: KR76_06350.
(4) 1-Deoxy-D-xylulose 5-phosphate + Iminoglycine + Thiocarboxy-[sulfur-carrier protein] => 2-[(2R,5Z)-2-Carboxy-4-methylthiazol-5(2H)-ylidene]ethyl phosphate. 1-Deoxy-D-xylulose 5-phosphate + Iminoglycine + Thiocarboxy-[sulfur-carrier protein] <=> 2-[(2R,5Z)-2-Carboxy-4-methylthiazol-5(2H)-ylidene]ethyl phosphate + Sulfur-carrier protein + 2 H2O (R10247, EC 2.8.1.10). Catalysed by thiazole synthase: KR76_06360.
(5) 2-[(2R,5Z)-2-Carboxy-4-methylthiazol-5(2H)-ylidene]ethyl phosphate => 2-(2-Carboxy-4-methylthiazol-5-yl)ethyl phosphate. Reaction R09977. No gene is listed for this step.
(6) New starting compound: Aminoimidazole ribotide => 4-Amino-2-methyl-5-(phosphooxymethyl)pyrimidine. Aminoimidazole ribotide + S-Adenosyl-L-methionine <=> 4-Amino-2-methyl-5-(phosphooxymethyl)pyrimidine + 5'-Deoxyadenosine + L-Methionine + Formate + CO (R03472, EC 4.1.99.17). Catalysed by phosphomethylpyrimidine synthase: KR76_06375.
(7) 4-Amino-2-methyl-5-(phosphooxymethyl)pyrimidine => 4-Amino-5-hydroxymethyl-2-methylpyrimidine diphosphate. ATP + 4-Amino-2-methyl-5-(phosphooxymethyl)pyrimidine <=> ADP + 4-Amino-5-hydroxymethyl-2-methylpyrimidine diphosphate (R04509, EC 2.7.4.7). Catalysed by hydroxymethylpyrimidine/phosphomethylpyrimidine kinase: KR76_06370.
(8) 4-Amino-5-hydroxymethyl-2-methylpyrimidine diphosphate + 2-(2-Carboxy-4-methylthiazol-5-yl)ethyl phosphate => Thiamin monophosphate. 4-Amino-5-hydroxymethyl-2-methylpyrimidine diphosphate + 2-(2-Carboxy-4-methylthiazol-5-yl)ethyl phosphate <=> Thiamin monophosphate + Diphosphate + CO2 (R10712, EC 2.5.1.3). Catalysed by thiamine-phosphate pyrophosphorylase: KR76_06345.
(9) Thiamin monophosphate => Thiamin diphosphate. ATP + Thiamin monophosphate <=> ADP + Thiamin diphosphate (R00617, EC 2.7.4.16). Catalysed by thiamine-monophosphate kinase: KR76_18400.

Reaction sequence 2 (genes listed for only part of it)
(1) 5-(2-Hydroxyethyl)-4-methylthiazole => 4-Methyl-5-(2-phosphooxyethyl)thiazole. Reaction R04448. No gene is listed for this step.
(2) New starting compound: 4-Amino-5-hydroxymethyl-2-methylpyrimidine => 4-Amino-2-methyl-5-(phosphooxymethyl)pyrimidine. ATP + 4-Amino-5-hydroxymethyl-2-methylpyrimidine <=> ADP + 4-Amino-2-methyl-5-(phosphooxymethyl)pyrimidine (R03471, EC 2.7.1.49). Catalysed by hydroxymethylpyrimidine/phosphomethylpyrimidine kinase: KR76_06370.
(3) 4-Amino-2-methyl-5-(phosphooxymethyl)pyrimidine => 4-Amino-5-hydroxymethyl-2-methylpyrimidine diphosphate. Reaction R04509 (KR76_06370), as in step 7 of reaction sequence 1.
(4) 4-Amino-5-hydroxymethyl-2-methylpyrimidine diphosphate + 4-Methyl-5-(2-phosphooxyethyl)thiazole => Thiamin monophosphate. 4-Amino-5-hydroxymethyl-2-methylpyrimidine diphosphate + 4-Methyl-5-(2-phosphooxyethyl)thiazole <=> Diphosphate + Thiamin monophosphate (R03223, EC 2.5.1.3). Catalysed by thiamine-phosphate pyrophosphorylase: KR76_06345.

Further reactions
Thiamin monophosphate => Thiamine. Thiamin monophosphate + H2O <=> Thiamine + Orthophosphate (R02135, EC 3.1.3.1, 3.1.3.100). Catalysed by alkaline phosphatase: KR76_20885; ribosome biogenesis GTPase / thiamine phosphate phosphatase: KR76_10060.
Thiamin diphosphate => Thiamin monophosphate. Thiamin diphosphate + H2O <=> Thiamin monophosphate + Orthophosphate (R00615, EC 3.6.1.-). Catalysed by ribosome biogenesis GTPase / thiamine phosphate phosphatase: KR76_10060.
Thiamin diphosphate => Thiamin triphosphate. Thiamin diphosphate + ADP <=> Thiamin triphosphate + AMP (R11319, EC 2.7.4.3). Catalysed by adenylate kinase: KR76_21180.
D-Glyceraldehyde 3-phosphate + Pyruvate => 1-Deoxy-D-xylulose 5-phosphate. Pyruvate + D-Glyceraldehyde 3-phosphate <=> 1-Deoxy-D-xylulose 5-phosphate + CO2 (R05636, EC 2.2.1.7). Catalysed by 1-deoxy-D-xylulose-5-phosphate synthase: KR76_12030.

Name of this pathway: Thiamine metabolism - Pimelobacter simplex
KEGG pathway psim00730
Class: Metabolism > Metabolism of cofactors and vitamins
